Organism: Pseudomonas syringae. Proteins placed by automatic annotation (unreviewed entries).

Member: cytochrome-c oxidase (EC 7.1.1.9). Genes: IV01_11510 (A0A085VJR9), IV01_11530 (A0A085VJS3), IV01_08495 (A0A085VM56)
  4 Fe(II)-[cytochrome c] + O2 + 8 H(+)(in) = 4 Fe(III)-[cytochrome c] + 2 H2O + 4 H(+)(out) [RHEA:11436]
Other members. Genes: IV01_11525 (A0A085VJS2), IV01_11545 (A0A085VJS6)

Pathway: oxidative phosphorylation (energy metabolism) in Pseudomonas syringae.
